Organism: Streptococcus pantholopis. Proteins placed by automatic annotation (unreviewed entries).

Member: tRNA (guanine(46)-N(7))-methyltransferase (EC 2.1.1.33). Genes: trmB (A0O21_07340, A0A172Q8M9)
  guanosine(46) in tRNA + S-adenosyl-L-methionine = N(7)-methylguanosine(46) in tRNA + S-adenosyl-L-homocysteine [RHEA:42708]

Pathway: N(7)-methylguanine-tRNA biosynthesis (trna modification) in Streptococcus pantholopis.
